A KEGG organism pathway
Organism: Deinococcus aquaticus (Prokaryotes > Bacteria > Deinococcota > Deinococcus)
Derived from the reference map by orthology, which does not show that the pathway is active here.

Interactions and regulation (reference wiring, genes placed by orthology):
Key: -> activation, -| inhibition, => induced expression, =| repressed expression, --- binding, -+- dissociation, ..> indirect effect, -/- lost interaction, ... state change.
M8445_14820 [MMAB] -> Cob(II)alamin (binding/association)
Cobamide coenzyme -> scpA
Cobamide coenzyme --- meaB
meaB --- scpA

Genes:
M8445_14820: cob(I)yrinic acid a,c-diamide adenosyltransferase [K00798; EC 2.5.1.17]
meaB (M8445_00325): methylmalonyl Co-A mutase-associated GTPase MeaB [K07588; EC 3.6.5.-]
meaB (M8445_11520): methylmalonyl Co-A mutase-associated GTPase MeaB [K07588; EC 3.6.5.-]
scpA (M8445_00305): methylmalonyl-CoA mutase [K01847; EC 5.4.99.2]
metH (M8445_13870): methionine synthase [K00548; EC 2.1.1.13]

This pathway is Cobalamin transport and metabolism - Deinococcus aquaticus.
KEGG pathway daqu04980
Class: Organismal Systems > Digestive system
